Organism: Aegilops tauschii
Source: MapMan bin assignment (PLAZA 5.0)

Genes assigned to this bin (3):
- AET3Gv20215400
- AET3Gv20601400
- AET5Gv20440700

MapMan bin: Phytohormone action > brassinosteroid > perception and signal transduction > receptor complex > receptor protein kinase (BRI/BRL)
Identifier: 11.3.2.1.1
Parent bin: Phytohormone action > brassinosteroid > perception and signal transduction > receptor complex
